Pentose phosphate pathway in Desulfovibrio salexigens DSM 2638
Subsystem of EMBL GEMs Desulfovibrio salexigens DSM 2638, a genome-scale metabolic model of Desulfovibrio salexigens DSM 2638. It holds 5 reactions and 8 genes.
The model file names no subsystems; reactions are grouped by the subsystem or pathway that their identifiers have in BiGG, VMH, KEGG or MetaCyc, so a group may be only a fragment of its pathway.

1. Ribose-5-phosphate isomerase, EC 5.3.1.6
   Alpha-D-Ribose 5-phosphate <-> D-Ribulose 5-phosphate  (cytosol)
   Genes: WP_015853529.1

2. Ribulose 5-phosphate 3-epimerase, EC 5.1.3.1
   D-Ribulose 5-phosphate <-> D-Xylulose 5-phosphate  (cytosol)
   Genes: WP_015851119.1

3. Transketolase, EC 2.2.1.1
   Alpha-D-Ribose 5-phosphate + D-Xylulose 5-phosphate <-> Glyceraldehyde 3-phosphate + Sedoheptulose 7-phosphate  (cytosol)
   Genes: WP_015853530.1 or (WP_015850444.1 and WP_015850445.1) or (WP_015850459.1 and WP_015850460.1)

4. Transaldolase, EC 2.2.1.2
   Glyceraldehyde 3-phosphate + Sedoheptulose 7-phosphate <-> D-Erythrose 4-phosphate + D-Fructose 6-phosphate  (cytosol)
   Genes: WP_015852877.1

5. Transketolase, EC 2.2.1.1
   D-Erythrose 4-phosphate + D-Xylulose 5-phosphate <-> D-Fructose 6-phosphate + Glyceraldehyde 3-phosphate  (cytosol)
   Genes: WP_015853530.1 or (WP_015850444.1 and WP_015850445.1) or (WP_015850459.1 and WP_015850460.1)